Organism: Salinigranum rubrum. Proteins placed by automatic annotation (unreviewed entries).

Sub-pathway: isopentenyl diphosphate from (R)-mevalonate
Step 1 of 3: mevalonate kinase (EC 2.7.1.36). Genes: mvk (C2R22_12515, A0A2I8VKE7)
  (R)-mevalonate + ATP = (R)-5-phosphomevalonate + ADP + H(+) [RHEA:17065]

Pathway: isopentenyl diphosphate biosynthesis via mevalonate pathway (isoprenoid biosynthesis) in Salinigranum rubrum.
